D-Amino acid metabolism - Cryptococcus gattii
KEGG pathway cgi00470
Organism: Cryptococcus gattii (Eukaryotes > Fungi > Basidiomycetes > Tremellomycetes)
Projected from a reference pathway through KEGG orthologs, so not all of it need apply to this organism.
Class: Metabolism > Metabolism of other amino acids

Reactions
  cis-4-Hydroxy-D-proline => 1-Pyrroline-4-hydroxy-2-carboxylate. cis-4-Hydroxy-D-proline + Oxygen <=> 1-Pyrroline-4-hydroxy-2-carboxylate + Hydrogen peroxide (R04221, EC 1.4.3.3). Catalysed by D-amino-acid oxidase: CGB_E0280W, CGB_F4300W, CGB_G6310W.
  D-Arginine => D-Ornithine. D-Arginine + H2O <=> D-Ornithine + Urea (R02458, EC 3.5.3.10). Catalysed by guanidinobutyrase / D-arginase: CGB_D6200C.
  D-Ornithine => 5-Amino-2-oxopentanoic acid. D-Ornithine + H2O + Oxygen <=> 5-Amino-2-oxopentanoic acid + Ammonia + Hydrogen peroxide (R02457, EC 1.4.3.3). Catalysed by D-amino-acid oxidase: CGB_E0280W, CGB_F4300W, CGB_G6310W.
  D-Arginine => 5-Guanidino-2-oxopentanoate. D-Arginine + H2O + Oxygen <=> 5-Guanidino-2-oxopentanoate + Ammonia + Hydrogen peroxide (R02923, EC 1.4.3.3). Catalysed by D-amino-acid oxidase: CGB_E0280W, CGB_F4300W, CGB_G6310W.
  D-Serine <=> Pyruvate. D-Serine <=> Pyruvate + Ammonia (R00221, EC 4.3.1.18). Catalysed by D-serine ammonia-lyase: CGB_H0760W.
  D-Proline => 1-Pyrroline-2-carboxylate. D-Proline + Oxygen <=> 1-Pyrroline-2-carboxylate + Hydrogen peroxide (R02894, EC 1.4.3.3). Catalysed by D-amino-acid oxidase: CGB_E0280W, CGB_F4300W, CGB_G6310W.

Compounds on the reference map, across all species
Pyruvate; L-Glutamate; 2-Oxoglutarate; Oxaloacetate; Glycine; L-Alanine; L-Lysine; L-Aspartate; L-Arginine; L-Glutamine; L-Serine; L-Methionine; L-Ornithine; L-Phenylalanine; Acetaldehyde; L-Cysteine; D-Alanine; Putrescine; L-Histidine; L-Proline; Phenylpyruvate; L-Threonine; D-Glutamate; D-Aspartate; 5-Aminopentanoate; 2,5-Dioxopentanoate; D-Ornithine; N-Acetyl-L-glutamate; LL-2,6-Diaminoheptanedioate; meso-2,6-Diaminoheptanedioate; UDP-N-acetylmuramoyl-L-alanyl-D-glutamate; D-Lysine; D-Serine; D-Proline; D-Arginine; D-Cysteine; D-Glutamine; D-Threonine; D-Methionine; D-Alanyl-D-alanine; 5-Amino-2-oxopentanoic acid; Hydroxyproline; 4-Methylthio-2-oxobutanoic acid; Bacitracin; Cadaverine; D-Lombricine; 5-Oxo-D-proline; D-Phenylalanine; N-Phospho-D-lombricine; 6-Amino-2-oxohexanoate; 2-Amino-4-oxopentanoic acid; cis-4-Hydroxy-D-proline; 1-Pyrroline-2-carboxylate; 5-Guanidino-2-oxopentanoate; 5-D-Glutamyl-D-glutamyl-peptide; (2R,4S)-2,4-Diaminopentanoate; O-D-Alanyl-poly(ribitol phosphate); 1-Pyrroline-4-hydroxy-2-carboxylate; D-Alanyl-alanyl-poly(glycerolphosphate); (2R,5S)-2,5-Diaminohexanoate; N-Acetyl-D-phenylalanine; 2-Amino-5-oxohexanoate; Linatine; 2-Oxo-4-hydroxy-5-aminovalerate; Pyrrole-2-carboxylate; D-Histidine; Staphylopine; (2S)-2-Amino-4-{[(1R)-1-carboxy-2-(1H-imidazol-4-yl)ethyl]amino}butanoate; N-Acetyl-D-glutamate

Related pathways
  Glycolysis / Gluconeogenesis; Citrate cycle (TCA cycle); Alanine, aspartate and glutamate metabolism; Glycine, serine and threonine metabolism; Cysteine and methionine metabolism; Lysine biosynthesis; Lysine degradation; Arginine and proline metabolism; Histidine metabolism; Phenylalanine metabolism; Pyruvate metabolism
